A KEGG organism pathway
Organism: Myotis brandtii (Brandt's bat) (Eukaryotes > Animals > Mammals > Chiroptera)
The steps and any description are KEGG's general ones. This genome's genes are matched to them by orthology.

Reaction sequence 1 (genes listed for only part of it):
Step 1: [Protein]-L-serine + UDP-N-acetyl-D-galactosamine => Tn antigen. UDP-N-acetyl-D-galactosamine + [Protein]-L-serine <=> UDP + Tn antigen (R05907, EC 2.4.1.41). Catalysed by polypeptide N-acetylgalactosaminyltransferase: GALNT13 (102238720), GALNT8 (102241782), GALNT1 (102242150), GALNT10 (102243849), GALNT3 (102244460), GALNT16 (102247488), GALNT6 (102247657), GALNT18 (102248250), GALNT11 (102248484), GALNTL5 (102249385), GALNT7 (102258683), GALNT17 (102261493), GALNT15 (102261561), GALNT14 (102263208), GALNT5 (102263452), GALNTL6 (102263695), GALNT2 (102263742), 106724775.
Step 2: Tn antigen => Thomsen-Friedenreich antigen. UDP-D-galactose + Tn antigen <=> UDP + Thomsen-Friedenreich antigen (R05908, EC 2.4.1.122). Catalysed by glycoprotein-N-acetylgalactosamine 3-beta-galactosyltransferase: C1GALT1 (102244854), 102250159; C1GALT1-specific chaperone 1: C1GALT1C1 (102247302).
Step 3: Thomsen-Friedenreich antigen => (Gal)1 (GalNAc)1 (GlcNAc)1 (Ser/Thr)1. UDP-N-acetyl-D-glucosamine + Thomsen-Friedenreich antigen <=> UDP + G00025 (R05912, EC 2.4.1.102). Catalysed by beta-1,3-galactosyl-O-glycosyl-glycoprotein beta-1,6-N-acetylglucosaminyltransferase: GCNT1 (102248045); N-acetylglucosaminyltransferase 3, mucin type: GCNT3 (102256557); beta-1,6-N-acetylglucosaminyltransferase 4: GCNT4 (102261416).
Step 4: From the product of step 1: Tn antigen => (GalNAc)1 (GlcNAc)1 (Ser/Thr)1. Reaction R05909. No gene is listed for this step.
Step 5: (GalNAc)1 (GlcNAc)1 (Ser/Thr)1 => (GalNAc)1 (GlcNAc)2 (Ser/Thr)1. UDP-N-acetyl-D-glucosamine + G00028 <=> UDP + G00029 (R05915, EC 2.4.1.148). Catalysed by N-acetylglucosaminyltransferase 3, mucin type: GCNT3.
Step 6: From the product of step 1: Tn antigen => (GalNAc)1 (GlcNAc)1 (Ser/Thr)1. UDP-N-acetyl-D-glucosamine + Tn antigen <=> UDP + G00031 (R05910, EC 2.4.1.102). Catalysed by beta-1,3-galactosyl-O-glycosyl-glycoprotein beta-1,6-N-acetylglucosaminyltransferase: GCNT1.

Further reactions:
  Tn antigen => Sialyl-Tn antigen. CMP-N-acetylneuraminate + Tn antigen <=> CMP + Sialyl-Tn antigen (R05911, EC 2.4.3.3). Catalysed by alpha-N-acetylgalactosaminide alpha-2,6-sialyltransferase (sialyltransferase 7A): ST6GALNAC1 (102256773).
  Thomsen-Friedenreich antigen => Sialyl T antigen. CMP-N-acetylneuraminate + Thomsen-Friedenreich antigen <=> CMP + Sialyl T antigen (R05913, EC 2.4.3.4). Catalysed by beta-galactoside alpha-2,3-sialyltransferase (sialyltransferase 4A): ST3GAL1 (102244244); beta-galactoside alpha-2,3-sialyltransferase (sialyltransferase 4B): ST3GAL2 (102252657).
  Sialyl T antigen => (Gal)1 (GalNAc)1 (Neu5Ac)2 (Ser/Thr)1. CMP-N-acetylneuraminate + Sialyl T antigen <=> CMP + G00027 (R05914, EC 2.4.3.3, 2.4.3.7). Catalysed by N-acetylgalactosaminide alpha-2,6-sialyltransferase (sialyltransferase 7C): ST6GALNAC3 (102253595); N-acetylgalactosaminide alpha-2,6-sialyltransferase (sialyltransferase 7D): ST6GALNAC4 (102261251); alpha-N-acetylgalactosaminide alpha-2,6-sialyltransferase (sialyltransferase 7A): ST6GALNAC1; alpha-N-acetylgalactosaminide alpha-2,6-sialyltransferase (sialyltransferase 7B): 102245384, ST6GALNAC2 (102253368).
  Thomsen-Friedenreich antigen => (Gal)1 (GalNAc)1 (Neu5Ac)1 (Ser/Thr)1. CMP-N-acetylneuraminate + Thomsen-Friedenreich antigen <=> CMP + G10794 (R12704, EC 2.4.3.3). Catalysed by alpha-N-acetylgalactosaminide alpha-2,6-sialyltransferase (sialyltransferase 7A): ST6GALNAC1; alpha-N-acetylgalactosaminide alpha-2,6-sialyltransferase (sialyltransferase 7B): 102245384, ST6GALNAC2.
  Thomsen-Friedenreich antigen => (Gal)1 (GalNAc)1 (GlcNAc)1 (Ser/Thr)1. UDP-N-acetyl-D-glucosamine + Thomsen-Friedenreich antigen <=> UDP + G13153 (R12705). Catalysed by beta-1,3-N-acetylglucosaminyltransferase 3: B3GNT3 (102254606).
  (GalNAc)1 (GlcNAc)1 (Ser/Thr)1 => (Gal)1 (GalNAc)1 (GlcNAc)1 (Ser/Thr)1. UDP-D-galactose + G00031 <=> UDP + G00032 (R07628, EC 2.4.1.-). Catalysed by beta-1,4-galactosyltransferase 5: B4GALT5 (102248931).

The pathway described above: Mucin type O-glycan biosynthesis - Myotis brandtii (Brandt's bat)
KEGG pathway myb00512
Class: Metabolism > Glycan biosynthesis and metabolism

O-glycans are a class of glycans that modify serine or threonine residues of proteins. Biosynthesis of O-glycans starts from the transfer of N-acetylgalactosamine (GalNAc) to serine or threonine. The first GalNAc may be extended with sugars including galactose, N-acetylglucosamine, fucose, or sialic acid, but not mannose, glucose, or xylose. Depending on the sugars added, there are four common O-glycan core structures, cores 1 through 4, and an additional four, cores 5 though 8. Mucins are highly O-glycosylated glycoproteins ubiquitous in mucous secretions on cell surfaces and in body fluids. Mucin O-glycans can be branched, and many sugars or groups of sugars are antigenic. Important modifications of mucin O-glycans include O-acetylation of sialic acid and O-sulfation of galactose and N-acetylglucosamine.
